Fusarium oxysporum f. sp. raphani 54005 (Fusoxrap1)

Carbohydrate-active enzymes of this genome, by CAZy family (JGI protein ids).
Taxonomy ID: 1089458
Lineage: cellular organisms; Eukaryota; Opisthokonta; Fungi; Dikarya; Ascomycota; saccharomyceta; Pezizomycotina; leotiomyceta; sordariomyceta; Sordariomycetes; Hypocreomycetidae; Hypocreales; Nectriaceae; Fusarium; Fusarium oxysporum species complex; Fusarium oxysporum; Fusarium oxysporum f. sp. raphani
PMID: 29898984
Glycoside Hydrolases (GH) in 465 proteins; GlycosylTransferases (GT) in 200 proteins; Polysaccharide Lyases (PL) in 31 proteins; Carbohydrate Esterases (CE) in 51 proteins; Auxiliary Activitys (AA) in 101 proteins; Carbohydrate-Binding Modules (CBM) in 115 proteins

GH1 (5): 25506; 22343; 1586; 14332; 22997
GH2 (11): 25342; 3; 9727; 17040; 10898; 22838; 2256; 22073; 15965; 15464; 5927
GH3 (47): 15202; 5962; 16952; 8714; 23142; 20517; 10089; 15505; 20632; 15203; 21986; 10811; 14874; 8694; 9742; 15821; 1864; 18082; 11611; 7580; 15205; 18083; 15008; 25511; 15206; 15204; 20317; 8693; 22987; 16953; 14807; 17799; 7578; 15306; 15488; 24578; 25345; 21839; 15207; 7579; 12445; 7718; 14873; 15003; 3358; 10309; 19400
GH5 (21): 24355; 22417; 8739; 22236; 2254; 15651; 7725; 23033; 19144; 12400; 23472; 24356; 9601; 13880; 5285; 20561; 4079; 10208; 10944; 9244; 1
GH5+CBM1 (1): 11768
GH7 (2): 9258; 19911
GH7+CBM1 (4): 9477; 9479; 9476; 9478
GH10 (1): 10366
GH10+CBM1 (1): 7093
GH11 (4): 21740; 2940; 2939; 11285
GH12 (5): 14246; 14406; 12980; 14245; 22849
GH13 (10): 7301; 23036; 6698; 16168; 5798; 23037; 6699; 5950; 7300; 24630
GH13+GH133 (2): 24850; 24851
GH15 (2): 5559; 5560
GH15+CBM20 (2): 10407; 13797
GH16 (42): 1149; 24729; 14359; 18721; 15394; 25350; 1211; 11743; 14798; 1212; 11742; 13457; 10203; 13455; 21445; 9884; 8421; 5863; 21426; 20418; 10469; 15395; 11056; 14780; 13456; 21339; 19736; 1210; 15396; 13454; 19730; 1811; 12226; 17208; 6136; 4701; 3339; 4700; 21604; 18499; 22045; 1209
GH17 (7): 14140; 18524; 24395; 20812; 18525; 21336; 6669
GH18 (20): 25521; 13179; 7325; 15722; 16652; 131; 20653; 8321; 4934; 5568; 16653; 24522; 11230; 23981; 23560; 5567; 18098; 2277; 14269; 2431
GH18+CBM18 (3): 10827; 21626; 10826
GH20 (5): 3240; 6618; 6616; 24001; 6617
GH24 (2): 21982; 16082
GH27 (4): 22219; 10659; 10660; 10661
GH27+CBM35 (1): 19961
GH27+CBMnc (1): 23023
GH28 (18): 19631; 20573; 11862; 18452; 2545; 12216; 25619; 3276; 25268; 4660; 24222; 32; 17853; 2548; 2419; 11863; 3217; 12215
GH29 (2): 17500; 14961
GH30 (2): 21588; 18265
GH31 (9): 22199; 20226; 9134; 13184; 7372; 24296; 21373; 8713; 18199
GH32 (10): 23485; 14928; 8677; 20400; 15370; 19660; 23481; 10647; 23234; 6001
GH33 (2): 16081; 18342
GH35 (4): 6021; 10812; 15478; 19948
GH36 (7): 18349; 16461; 3135; 17786; 16458; 16460; 16459
GH37 (6): 3792; 3790; 7690; 19190; 3791; 3204
GH38 (1): 1294
GH39 (4): 22126; 18565; 20607; 24294
GH43 (19): 21473; 23268; 7825; 10253; 14451; 17629; 23269; 10704; 6020; 14704; 15322; 21474; 10918; 20599; 20009; 2255; 18264; 495; 23267
GH43+CBM35 (2): 12935; 10386
GH43+CBM6 (1): 20276
GH43+CBM91 (12): 25512; 25343; 7213; 25510; 22214; 10857; 23134; 3012; 24015; 19626; 3198; 20275
GH45+CBM1 (2): 1809; 1810
GH47 (11): 5996; 13851; 3702; 2765; 15184; 16759; 6019; 22313; 13850; 9388; 16873
GH49 (1): 18194
GH51 (3): 41; 20636; 3206
GH53 (1): 24051
GH54+CBM42 (1): 7733
GH55 (3): 7610; 7611; 21188
GH55+CBM50+CBM50 (1): 15720
GH62 (1): 18204
GH63 (2): 13691; 13690
GH64 (4): 25415; 12260; 18722; 5875
GH65+CBMnc (1): 12887
GH67 (3): 15320; 21734; 24651
GH71 (3): 6785; 3118; 23177
GH71+CBM24+CBM24 (1): 24295
GH72 (2): 4554; 13293
GH72+CBM43 (6): 10725; 10728; 10726; 10730; 10729; 10727
GH74 (1): 11860
GH75 (3): 19966; 9246; 5073
GH76 (12): 20819; 24744; 7124; 19916; 7125; 8410; 8409; 871; 25652; 19915; 15380; 20510
GH78 (18): 5963; 15764; 5294; 5293; 15005; 23009; 24575; 11864; 2455; 14329; 20312; 24316; 15763; 7023; 20307; 2461; 5415; 18419
GH79 (3): 9778; 22193; 15762
GH81 (3): 9109; 9111; 9110
GH88 (3): 5900; 8066; 22215
GH93 (5): 17619; 21882; 19950; 23159; 7717
GH95 (1): 2507
GH105 (3): 18577; 20282; 14808
GH106 (1): 18258
GH114 (4): 20006; 3811; 23028; 6431
GH115 (4): 24394; 16181; 16180; 23203
GH125 (4): 9289; 8663; 5112; 5113
GH127 (2): 18560; 6396
GH128 (5): 20639; 16326; 22146; 12225; 5093
GH132 (3): 6434; 12649; 6433
GH134 (1): 5284
GH139 (1): 20357
GH146 (1): 17659
GH152 (1): 8378
GH154 (4): 8064; 13676; 5899; 13677
GH162 (1): 23002
GH172 (2): 14924; 23487
GHnc (11): 4535; 4641; 25353; 4534; 16351; 15004; 4533; 11893; 7917; 14708; 17076
GT1 (23): 20310; 23931; 22572; 3372; 7805; 4002; 22377; 18959; 11247; 6858; 12074; 20204; 12436; 3373; 17451; 3645; 4637; 3644; 20311; 7803; 10090; 16616; 7804
GT2 (37): 12469; 4936; 6637; 2143; 16825; 2906; 14248; 4477; 7230; 6178; 25080; 2905; 2909; 4478; 4623; 15706; 25336; 6638; 14247; 7232; 6640; 6179; 21825; 7488; 7228; 6639; 2878; 19729; 20585; 2142; 7229; 7231; 10201; 4479; 2270; 2910; 21479
GT3 (3): 1313; 1314; 1315
GT4 (16): 14639; 16673; 14638; 14640; 14641; 14636; 14642; 23817; 14635; 5077; 22389; 5797; 14637; 4650; 20008; 23403
GT8 (14): 3314; 2751; 21941; 4167; 15974; 22962; 303; 25533; 24553; 23978; 2752; 24003; 24554; 15039
GT15 (4): 20715; 10984; 341; 24920
GT17 (2): 19193; 19424
GT20 (11): 13322; 14175; 13320; 14174; 13321; 12787; 13323; 12789; 13324; 14173; 12788
GT21 (1): 13156
GT22 (12): 19027; 19030; 25015; 6706; 19029; 19028; 1092; 1093; 25014; 19026; 19031; 1091
GT24 (1): 14146
GT31 (3): 24241; 12769; 24240
GT32 (7): 20470; 21401; 10931; 24270; 23216; 21226; 7928
GT33 (1): 20844
GT34 (5): 1151; 1152; 17888; 17887; 1150
GT35 (2): 20880; 20881
GT39 (4): 9402; 22565; 9403; 7845
GT41 (2): 2807; 2804
GT48 (1): 14136
GT50 (1): 21299
GT57 (2): 19170; 1936
GT58 (1): 24928
GT59 (2): 24909; 24911
GT62 (8): 1242; 5146; 5145; 1245; 1243; 4531; 4530; 5147
GT64 (3): 2492; 15351; 17880
GT66 (1): 11480
GT69 (6): 8027; 9406; 9407; 6224; 9404; 9405
GT71 (3): 21787; 15224; 19898
GT76 (1): 9832
GT90 (8): 22778; 1562; 12365; 22777; 12366; 24026; 14842; 4290
GTnc (15): 11355; 8422; 23940; 3654; 10350; 21315; 23941; 13127; 11744; 7392; 11288; 18521; 11745; 21701; 12223
PL1 (11): 21340; 17935; 9886; 22850; 3223; 4080; 21537; 22438; 23003; 6017; 20154
PL1+CBM1 (1): 17457
PL3 (6): 19846; 15379; 15152; 25382; 11754; 6016
PL4 (4): 11827; 9337; 13451; 13452
PL9 (2): 23089; 10398
PL11 (2): 22191; 22192
PL26 (1): 17622
PL42 (3): 17503; 21536; 17504
CE1 (2): 10507; 24056
CE1+CBM1 (1): 7362
CE2 (1): 3380
CE4 (5): 19276; 2265; 2268; 5990; 11548
CE5 (12): 23387; 1800; 22053; 18471; 20119; 18398; 14935; 22501; 22952; 17609; 4796; 11861
CE5+CE5 (1): 16978
CE8 (6): 25618; 67; 18363; 2547; 19632; 2546
CE8+CE8+CE8+CE8 (1): 17943
CE9 (3): 8697; 8695; 8696
CE12 (4): 17517; 15157; 14857; 24398
CE16 (3): 23130; 10831; 15649
CEnc (7): 25620; 17417; 2549; 10034; 17363; 19294; 20437
AA1 (22): 23648; 20010; 23647; 20432; 10532; 14318; 23650; 23649; 21472; 21415; 13606; 10293; 7112; 11906; 12306; 20836; 12305; 10531; 18200; 21365; 15667; 11857
AA2 (5): 15648; 2063; 2064; 4022; 6677
AA3 (33): 15413; 20355; 19934; 15068; 22023; 22204; 23115; 22928; 8685; 71; 20356; 17420; 14758; 19869; 25209; 6804; 17181; 19243; 20657; 10109; 19244; 6792; 14568; 2513; 4004; 13196; 14412; 11833; 14757; 24289; 15412; 18488; 21726
AA4 (1): 5340
AA5 (2): 16131; 11741
AA6 (1): 22792
AA7 (2): 25486; 14653
AA8 (1): 18123
AA8+AA3 (2): 15159; 15421
AA8+AA3+CBM1 (1): 7265
AA9 (12): 2112; 4652; 21731; 21673; 20558; 10365; 21524; 13437; 2982; 6060; 22954; 4142
AA9+CBM1 (2): 7293; 14214
AA9+CBM18 (1): 25087
AA11 (4): 13393; 1759; 16715; 21465
AA12 (2): 9852; 22081
AA13 (1): 22147
AA14 (1): 6157
AA16 (2): 7429; 7430
CBM1 (1): 18503
CBM1+GH10 (1): 15675
CBM1+GH5 (1): 21414
CBM1+GH6 (1): 21735
CBM1+PL3 (1): 3552
CBM13 (1): 5966
CBM18+CBM18+CBM18 (1): 18225
CBM18+CBM18+GH18 (3): 3895; 15132; 3328
CBM18+CE4+CBM18 (1): 12976
CBM18+CE4+CBM18+CBM18 (3): 7489; 4937; 15705
CBM18+GH16 (1): 11055
CBM18+GH18 (3): 18226; 7686; 4744
CBM21 (8): 7403; 7405; 7408; 7402; 7407; 19990; 7404; 7406
CBM32+AA5 (3): 15967; 18081; 17148
CBM38+GH32 (3): 23482; 14926; 15368
CBM48 (3): 3805; 286; 3806
CBM48+GH13 (2): 12138; 12137
CBM50 (5): 7374; 4103; 18031; 2845; 11878
CBM50+CBM50 (6): 15241; 3897; 5929; 3896; 15274; 15134
CBM50+CBM50+CBM18+GH18 (3): 18165; 10562; 23454
CBM50+CBM50+CBM50 (5): 4743; 4740; 7683; 4742; 7685
CBM50+CBM50+CBM50+CBM50 (2): 23452; 10560
CBM50+CBM50+CBM50+CBM50+CBM50 (1): 3329
CBM63 (3): 23947; 3196; 6228
CBM87+CE18 (1): 20005
CBM92 (1): 20228
CBMnc (2): 24038; 287